Organism: Mesorhizobium wenxiniae. Proteins placed by automatic annotation (unreviewed entries).

Sub-pathway: dUMP from dCTP (dUTP route)
Step 2 of 2: dUTP diphosphatase (EC 3.6.1.23). Genes: dut (CIT31_26520, A0A271KAD4)
  dUTP + H2O = dUMP + diphosphate + H(+) [RHEA:10248]

Pathway: dUMP biosynthesis (pyrimidine metabolism) in Mesorhizobium wenxiniae.
